Organism: Mus musculus (translated from human by orthology)

Regulation collected from pathway and interaction resources:
1. Nfkb1 (Nuclear factor NF-kappa-B p105 subunit) activates [this gene product] [ACSN, Wang; PMID 19383900, 7500013, 7508926, 9486205]
2. Hif1a (Hypoxia-inducible factor 1-alpha) activates [this gene product] [ACSN, Wang; PMID 7500013, 7508926, 9486205]
3. Rela (Transcription factor p65) inhibits [this gene product] [ACSN, HINT, Wang; PMID 19383900, 17720813, 18668140]
4. Src (Proto-oncogene tyrosine-protein kinase Src) activates [this gene product] [HPRD, PhosphoPoint, PhosphoSite, RLIMS-P, SIGNOR, Sparser, Wang, iPTMnet; PMID 16116474, 19875457, 20015194]
5. Irf1 (Interferon regulatory factor 1) activates [this gene product] [SPIKE, Wang; PMID 9988718]
6. Mapk3 (Mitogen-activated protein kinase 3) activates (majority of sources) or inhibits [this gene product] [PhosphoSite, SIGNOR, Wang, iPTMnet; PMID 17804409]
7. Tgfb1 (Transforming growth factor beta-1 proprotein) inhibits [this gene product] [SPIKE, Wang; PMID 10362813]
8. Signalling regulators without a cited paper, each activates [this gene product]: Arnt, Atf2, Cd44, Cxcl12, Cyp2e1, Egfr, Ep300, Fgf13, Foxo1, Hgf, Hnrnpd, Ifng, Il12a, Il12b, Il12rb1, Il12rb2, Il13, Il18, Il18r1, Il18rap, Il1b, Il23a, Il23r, Isg15, Jak2, Lbp, Mapk11, Mapk14, Nampt, Nfkb2, Nppa, Nppc, Nr0b2, Nr1h3, Nr2f1, Prkcz, Ptgs2, Rxra, Serpinc1, Tlr3, Tnf, Txlng, Tyk2 [Wang]
9. Signalling regulators without a cited paper, each inhibits [this gene product]: Edn1, Hmox1, Il10, Il4, Jun, Odc1, Ppara, S100b, Sp1, Spp1, Stat5a, Stat5b, Tlr9, Vip [Wang]
10. Stat1 induces transcription of [this gene product] [DoRothEA-A, ExTRI, KEGG, ORegAnno, PAZAR, Pavlidis2021, RegNetwork, SIGNOR, TRED, TRRUST, DoRothEA confidence A; PMID 10848596, 10882409, 11438703, 12162464, 12417260, 12586443, 12902503, 14530341, 14722242, 16140971, 16284791, 16318585, 17158780, 17689680, 17997753, 18656624, 19029990, 20510882, 20637660, 20889505, 21430289, 23419754, 24014650, 24248598, 8995425]
11. Rela (Transcription factor p65) induces transcription of [this gene product] [ExTRI, GEREDB, KEGG, NTNU.Curated, RegNetwork, TFactS, TRED, TRRUST, DoRothEA confidence A; PMID 10085153, 11036073, 12057007, 14978160, 15170030, 15350552, 16169848, 16283237, 16318585, 17035338, 17041221, 17068060, 17081374, 17720813, 18057724, 18596035, 19766095, 20600530, 23085209, 24014650, 24360823, 9685183, 9712833, 9754583]
12. Irf1 (Interferon regulatory factor 1) induces transcription of [this gene product] [ExTRI, GEREDB, NTNU.Curated; PMID 10075021, 10356322, 10852612, 10882409, 11042347, 11325839, 11399519, 12429737, 12902503, 16140971, 16284791, 17723228, 19281374, 19628072, 20510882, 23419754, 7520478, 9305901, 9307029]
13. Nfkb1 (Nuclear factor NF-kappa-B p105 subunit) induces transcription of [this gene product] [ExTRI, KEGG, Pavlidis2021, RegNetwork, TFactS, TRED, TRRUST, DoRothEA confidence A; PMID 10085153, 11036073, 11438703, 12595462, 15170030, 15350552, 16283237, 16318585, 17081374, 17720813, 18057724, 19766095, 22949549, 23646894, 24360823, 9685183, 9754583]
14. Jun (Transcription factor Jun) activates (majority of sources) or inhibits [this gene product] [ExTRI, HOCOMOCO, JASPAR, RegNetwork, TRED, TRRUST, DoRothEA confidence A; PMID 11254551, 12020969, 12788789, 14686613, 14962367, 16421203, 16771680, 17105733, 17940019, 18596035, 9776360]
15. Hif1a (Hypoxia-inducible factor 1-alpha) induces transcription of [this gene product] [ExTRI, GEREDB, KEGG, RegNetwork, TRED, DoRothEA confidence A; PMID 10679484, 11325839, 12154035, 16306444, 16325051, 18339887, 20079239, 25156364, 9115299, 9486205]
16. Fos (Protein c-Fos) activates (majority of sources) or inhibits [this gene product] [ExTRI, GEREDB, PAZAR, TRRUST, DoRothEA confidence A; PMID 12788789, 14565925, 14686613, 7679081, 8603591, 9776360]
17. Cebpg (CCAAT/enhancer-binding protein gamma) induces transcription of [this gene product] [ExTRI, NTNU.Curated; PMID 10198420, 11474579, 12048217, 14754879, 19323834]
18. Hmga1 (High mobility group protein HMG-I/HMG-Y) induces transcription of [this gene product] [ExTRI, NTNU.Curated; PMID 10085153, 11056164, 14630716, 18279675, 18937643]
19. Pou2f1 induces transcription of [this gene product] [ExTRI, GEREDB, HTRI, HTRIdb, NTNU.Curated, DoRothEA confidence D; PMID 11134960, 14630716, 19467240, 22349263, 24459328]
20. Ppara (Peroxisome proliferator-activated receptor alpha) represses transcription of [this gene product] [ExTRI, GEREDB, NTNU.Curated; PMID 12093797, 15539630, 15950726, 17492134, 17891158]
21. Rel induces transcription of [this gene product] [ExTRI, NTNU.Curated; PMID 10079054, 23646894, 24360823, 7537042]
22. Tp53 (Cellular tumor antigen p53) represses transcription of [this gene product] [ExTRI, RegNetwork, TFactS, TRED, DoRothEA confidence A; PMID 11092782, 11131279, 8637893, 9194524]
23. Klf6 induces transcription of [this gene product] [DoRothEA-A, ExTRI, HTRI, HTRIdb, TRRUST, DoRothEA confidence A; PMID 12590140, 22711891, 23831683]
24. Ets1 (Protein C-ets-1) induces transcription of [this gene product] [ExTRI, NTNU.Curated; PMID 11768239, 12896968]
25. Jund (Transcription factor JunD) induces transcription of [this gene product] [ExTRI, HOCOMOCO, JASPAR, TRRUST, DoRothEA confidence A; PMID 12788789, 14686613]
26. Tcf7l2 induces transcription of [this gene product] [NTNU.Curated, TFactS; PMID 11935128, 16849547]
27. Yy1 (Transcriptional repressor protein YY1) represses transcription of [this gene product] [DoRothEA-A, ExTRI, HTRI, HTRIdb, NTNU.Curated, TRRUST, DoRothEA confidence A; PMID 19402223, 20430007]
28. Apc induces transcription of [this gene product] [TRRUST; PMID 11935128]
29. Cebpa (CCAAT/enhancer-binding protein alpha) induces transcription of [this gene product] [NTNU.Curated, RegNetwork, TRED, DoRothEA confidence D; PMID 14754879]
30. Ctnnb1 (Catenin beta-1) induces transcription of [this gene product] [TFactS; PMID 16849547]
31. Fosl2 (Fos-related antigen 2) induces transcription of [this gene product] [HOCOMOCO, TRRUST, DoRothEA confidence A; PMID 12788789]
32. Gli3 (Transcription activator GLI3) represses transcription of [this gene product] [ExTRI, Pavlidis2021; PMID 19667090]
33. Ikbkb represses transcription of [this gene product] [TRRUST; PMID 17478759]
34. Ikzf1 represses transcription of [this gene product] [ExTRI, NTNU.Curated; PMID 18818879]
35. Irf2 (Interferon regulatory factor 2) represses transcription of [this gene product] [ExTRI, NTNU.Curated; PMID 10075021]
36. Klf5 (Krueppel-like factor 5) induces transcription of [this gene product] [ExTRI, NTNU.Curated; PMID 16102021]
37. Lef1 (Lymphoid enhancer-binding factor 1) induces transcription of [this gene product] [ExTRI, NTNU.Curated; PMID 11935128]
38. Mta1 (Metastasis-associated protein MTA1) induces transcription of [this gene product] [ExTRI, TRRUST; PMID 20022949]
39. Nfe2l1 (Endoplasmic reticulum membrane sensor NFE2L1) induces transcription of [this gene product] [ExTRI, NTNU.Curated; PMID 17928287]
40. Nfkbia (NF-kappa-B inhibitor alpha) represses transcription of [this gene product] [TRRUST; PMID 17478759]
41. Smad3 (SMAD family member 3) represses transcription of [this gene product] [ExTRI, GEREDB, NTNU.Curated; PMID 14754879]
42. Srf (Serum response factor) represses transcription of [this gene product] [ExTRI, GEREDB, NTNU.Curated; PMID 11502570]
43. Usf1 (Upstream stimulatory factor 1) represses transcription of [this gene product] [ExTRI, NTNU.Curated; PMID 12225970]
44. Usf2 (Upstream stimulatory factor 2) represses transcription of [this gene product] [ExTRI, NTNU.Curated; PMID 12225970]
45. Phosphorylation at Tyr145 by Src [SIGNOR; PMID 19875457]
46. Phosphorylation at Ser733 by Sgk1 [PhosphoSite]
47. Phosphorylation at Ser739 by Mapk3 [SIGNOR; PMID 17804409]
48. Phosphorylation at Ser903 by Sgk1 [PhosphoSite]
49. Phosphorylation at Tyr1049 by Src [PhosphoSite, RLIMS-P, Sparser; PMID 20015194]
50. Binding partners, no direction known: Calm1 [HINT, InnateDB, Lit-BM-17, Wang; PMID 19737939, 22486744, 28121131, 19358819, 23438482]; Nherf1 [HINT, HPRD, InnateDB; PMID 12080081, 17507652]; [this gene product] [BioGRID, HINT, HPRD, InnateDB, Lit-BM-17; PMID 11517317, 10074942, 10409685, 18849972, 19364813, 19737939, 25089924, 9875848, 14614131, 23438482]

Target: Nos2
Identifier: P29477
Protein name: Nitric oxide synthase, inducible